Organism: Ideonella dechloratans CCUG 30977, genome GCF_021049305.1 (Betaproteobacteria); 10 of 12 orthologous groups of one pathway present.

- MetL1, Aspartate kinase (COG0527; EC 2.7.2.4): LRM40_RS10435 (WP_151123110.1, 429 aa)
  L-aspartate + ATP = 4-phospho-L-aspartate + ADP
- Asd, Aspartate-semialdehyde dehydrogenase (COG0136; EC 1.2.1.11): LRM40_RS08040 (WP_151122207.1, 375 aa)
  L-aspartate 4-semialdehyde + phosphate + NADP(+) = 4-phospho-L-aspartate + NADPH + H(+)
- DapA, 4-hydroxy-tetrahydrodipicolinate synthase (COG0329; EC 4.3.3.7): LRM40_RS08405 (WP_151123913.1, 293 aa)
  L-aspartate 4-semialdehyde + pyruvate = (2S,4S)-4-hydroxy-2,3,4,5-tetrahydrodipicolinate + H2O + H(+)
- DapB, 4-hydroxy-tetrahydrodipicolinate reductase (COG0289; EC 1.17.1.8): LRM40_RS16310 (WP_151125042.1, 271 aa)
  (1) (S)-2,3,4,5-tetrahydrodipicolinate + NAD(+) + H2O = (2S,4S)-4-hydroxy-2,3,4,5-tetrahydrodipicolinate + NADH + H(+). (2) (S)-2,3,4,5-tetrahydrodipicolinate + NADP(+) + H2O = (2S,4S)-4-hydroxy-2,3,4,5-tetrahydrodipicolinate + NADPH + H(+)
- DapD, Tetrahydrodipicolinate N-succinyltransferase (COG2171; EC 2.3.1.117): LRM40_RS08690 (WP_151125221.1, 277 aa)
  (S)-2,3,4,5-tetrahydrodipicolinate + succinyl-CoA + H2O = (S)-2-succinylamino-6-oxoheptanedioate + CoA
- AbgB, N-acetyldiaminopimelate deacetylase (COG1473; EC 3.5.1.47): LRM40_RS04015 (WP_151122757.1, 401 aa)
  N-acetyl-(2S,6S)-2,6-diaminopimelate + H2O = (2S,6S)-2,6-diaminopimelate + acetate
- DapF, Diaminopimelate epimerase (COG0253; EC 5.1.1.7): LRM40_RS14885 (WP_151123979.1, 285 aa)
  (2S,6S)-2,6-diaminopimelate = meso-2,6-diaminopimelate
- LysA, Diaminopimelate decarboxylase (COG0019; EC 4.1.1.20): LRM40_RS11515 (WP_151124128.1, 412 aa)
  meso-2,6-diaminopimelate + H(+) = L-lysine + CO2
- ARO8, 2-aminoadipate aminotransferase (COG1167; EC 2.6.1.39): LRM40_RS00150 (WP_151125418.1, 472 aa), LRM40_RS08260 (WP_151124882.1, 468 aa), LRM40_RS12715 (WP_231067847.1, 468 aa), LRM40_RS12720 (WP_151124420.1, 410 aa), LRM40_RS13315 (WP_151121911.1, 491 aa), LRM40_RS18100 (WP_151122334.1, 477 aa), LRM40_RS19240 (WP_151123247.1, 468 aa), LRM40_RS19945 (WP_151125879.1, 256 aa), LRM40_RS19960 (WP_151123350.1, 280 aa), LRM40_RS20545 (WP_310734176.1, 383 aa)
  L-2-aminoadipate + 2-oxoglutarate = 2-oxoadipate + L-glutamate
- LysX, LysW-2-aminoadipate ligase (COG0189; EC 6.3.2.43): LRM40_RS00405 (WP_151122451.1, 258 aa), LRM40_RS02000 (WP_151124088.1, 320 aa)
  [amino-group carrier protein]-C-terminal-L-glutamate + L-2-aminoadipate + ATP = [amino-group carrier protein]-C-terminal-N-(1,4-dicarboxybutan-1-yl)-L-glutamine + ADP + phosphate + H(+)
Not found in this genome: Lys2b (COG3320), Saccharopine reductase (COG1748)

Pathway or system: Lysine biosynthesis.
